EMBL GEMs Pseudomonas jinjuensis JCM 21621: Aromatic Compounds Degradation, B Ketoadipate pathway
Organism: Pseudomonas jinjuensis JCM 21621
12 reactions and 21 genes.
The model file names no subsystems; reactions are grouped by the subsystem or pathway that their identifiers have in BiGG, VMH, KEGG or MetaCyc, so a group may be only a fragment of its pathway.

- 4-Hydroxybenzoate + H+ + NADPH + O2 => H2O + NADP+ + 3,4-Dihydroxybenzoate in the cytosol. 4 hydroxybenzoate NADPHoxygen oxidoreductase  3 hydroxylating (EC 1.14.13.33), encoded by WP_084312291.1.
- O2 + 3,4-Dihydroxybenzoate => 2 H+ + Cis,cis-Butadiene-1,2,4-tricarboxylate in the cytosol. Protocatechuate 3 4 dioxygenase (EC 1.13.11.3), encoded by WP_084309632.1 and WP_084309633.1.
- H+ + Cis,cis-Butadiene-1,2,4-tricarboxylate => 4-Carboxymuconolactone in the cytosol. MUCCY kt (EC 5.5.1.2), encoded by WP_084309635.1.
- H+ + 4-Carboxymuconolactone => CO2 + 5-Oxo-4,5-dihydrofuran-2-acetate in the cytosol. 4CMLCL kt (EC 4.1.1.44), encoded by WP_084309636.1.
- Mucolactone <=> 5-Oxo-4,5-dihydrofuran-2-acetate in the cytosol. Mucolactone isomerase (EC 5.3.3.4), encoded by WP_084310193.1.
- H2O + 5-Oxo-4,5-dihydrofuran-2-acetate => H+ + 3-Oxoadipate in the cytosol. 3-oxoadipate enol-lactone hydrolase (EC 3.1.1.24), encoded by WP_084310267.1 or WP_084311918.1.
- H+ + NADH + O2 + Benzoate => NAD+ + Cis-1,2-Dihydroxycyclohexa-3,5-diene-1-carboxylate in the cytosol. Benzoate 1,2-dioxygenase (EC 1.14.12.10), encoded by (WP_084310203.1 and WP_084310205.1) or (WP_084309729.1 and WP_084309730.1 and WP_084313911.1) or (WP_084310203.1 and WP_084310205.1 and WP_084310207.1).
- NAD+ + Cis-1,2-Dihydroxycyclohexa-3,5-diene-1-carboxylate => CO2 + NADH + Catechol in the cytosol. 1,2-dihydrodihydroxybenzoate dehydrogenase (EC 1.3.1.25), encoded by WP_084310201.1.
- O2 + Catechol => 2 H+ + Cis,cis-Muconate in the cytosol. Catechol 1,2-dioxygenase; (EC 1.13.11.1), encoded by WP_084310191.1 or WP_084310505.1.
- H+ + Cis,cis-Muconate <=> Mucolactone in the cytosol. Muconate cycloisomerase (EC 5.5.1.1), encoded by WP_084310194.1.
- 3-Dehydroshikimate => H2O + 3,4-Dihydroxybenzoate in the cytosol. Dehydroshikimate dehydratase (EC 4.2.1.118), encoded by WP_084309643.1.
- H+ + NADH + O2 + Vanillate => Formaldehyde + H2O + NAD+ + 3,4-Dihydroxybenzoate in the cytosol. Vanillateoxygen oxidoreductase  demethylating (EC 1.14.13.82), encoded by WP_084310515.1 and WP_090416005.1.

Genes: WP_084309636.1, WP_084312291.1, WP_084310203.1, WP_084310205.1, WP_084309729.1, WP_084309730.1, WP_084313911.1, WP_084310207.1, WP_084310201.1, WP_084310191.1, WP_084310505.1, WP_084309643.1, WP_084310194.1, WP_084309635.1, WP_084310193.1, WP_084310267.1, WP_084311918.1, WP_084309632.1, WP_084309633.1, WP_084310515.1, WP_090416005.1